Organism: Trochodendron aralioides
Source: MapMan bin assignment (PLAZA 5.0)

Genes assigned to this bin (1):
- TAR633G0410

MapMan bin: RNA processing > RNA modification > acetylation > adaptor protein
Identifier: 16.5.9.2
Parent bin: RNA processing > RNA modification > acetylation
